Cytoskeleton organisation > actin and tubulin folding > Prefoldin co-chaperone complex > component PFD4
Chenopodium quinoa, MapMan bin assignment (MapMan store resource 546)

Identifier: 20.3.2.4
Parent bin: Cytoskeleton organisation > actin and tubulin folding > Prefoldin co-chaperone complex

Genes assigned to this bin (2):
- aur62004967-ra
- aur62000994-ra
